Glycogen biosynthesis in Magnaporthiopsis poae ATCC 64411

Class: Glycan biosynthesis. Proteins placed by automatic annotation (unreviewed entries).

Member: glycogen(starch) synthase (EC 2.4.1.11). Genes: MAPG_05786 (A0A0C4E0B6)
  [(1->4)-alpha-D-glucosyl](n) + UDP-alpha-D-glucose = [(1->4)-alpha-D-glucosyl](n+1) + UDP + H(+) [RHEA:18549]
Other members. Genes: MAPG_00691 (A0A0C4DLP6)
